A KEGG organism pathway
Organism: Bacteroides ovatus (Prokaryotes > Bacteria > Bacteroidota > Bacteroides)
Derived from the reference map by orthology, which does not show that the pathway is active here.

## Reaction sequence 1
(1) IMP => Xanthosine 5'-phosphate. IMP + NAD+ + H2O <=> Xanthosine 5'-phosphate + NADH + H+ (R01130, EC 1.1.1.205). Catalysed by IMP dehydrogenase: guaB (Bovatus_03970).
(2) Xanthosine 5'-phosphate => GMP. ATP + Xanthosine 5'-phosphate + Ammonia <=> AMP + Diphosphate + GMP (R01230, EC 6.3.5.2). Catalysed by GMP synthase (glutamine-hydrolysing): guaA_1 (Bovatus_02413), guaA_2 (Bovatus_04532). Alternatively: ATP + Xanthosine 5'-phosphate + L-Glutamine + H2O <=> AMP + Diphosphate + GMP + L-Glutamate (R01231, EC 6.3.5.2). Catalysed by GMP synthase (glutamine-hydrolysing): guaA_1, guaA_2.
(3) GMP <=> GDP. ATP + GMP <=> ADP + GDP (R00332, EC 2.7.4.8). Catalysed by guanylate kinase: gmk (Bovatus_01960).
(4) GDP <=> GTP. ATP + GDP <=> ADP + GTP (R00330, EC 2.7.4.6). Catalysed by nucleoside-diphosphate kinase: ndk (Bovatus_04042).

## Reaction sequence 2
(1) IMP => N6-(1,2-Dicarboxyethyl)-AMP. GTP + IMP + L-Aspartate <=> GDP + Orthophosphate + N6-(1,2-Dicarboxyethyl)-AMP (R01135, EC 6.3.4.4). Catalysed by adenylosuccinate synthase: purA (Bovatus_01903).
(2) N6-(1,2-Dicarboxyethyl)-AMP => AMP. N6-(1,2-Dicarboxyethyl)-AMP <=> Fumarate + AMP (R01083, EC 4.3.2.2). Catalysed by adenylosuccinate lyase: purB (Bovatus_03986).
(3) AMP <=> ADP. ATP + AMP <=> 2 ADP (R00127, EC 2.7.4.3). Catalysed by adenylate kinase: adk (Bovatus_04640).
(4) ADP <=> ATP. ATP + NDP <=> ADP + Nucleoside triphosphate (R00331, EC 2.7.4.6). Catalysed by nucleoside-diphosphate kinase: ndk.

## Reaction sequence 3 (genes listed for only part of it)
(1) 5-Phospho-alpha-D-ribose 1-diphosphate + L-Glutamine => 5-Phosphoribosylamine. 5-Phosphoribosylamine + Diphosphate + L-Glutamate <=> L-Glutamine + 5-Phospho-alpha-D-ribose 1-diphosphate + H2O (R01072, EC 2.4.2.14). Catalysed by amidophosphoribosyltransferase: purF_1 (Bovatus_01193), purF_2 (Bovatus_04773).
(2) 5-Phosphoribosylamine => 5'-Phosphoribosylglycinamide. ATP + 5-Phosphoribosylamine + Glycine <=> ADP + Orthophosphate + 5'-Phosphoribosylglycinamide (R04144, EC 6.3.4.13). Catalysed by phosphoribosylamine---glycine ligase: purD (Bovatus_03342).
(3) 5'-Phosphoribosylglycinamide => 5'-Phosphoribosyl-N-formylglycinamide. 10-Formyltetrahydrofolate + 5'-Phosphoribosylglycinamide <=> Tetrahydrofolate + 5'-Phosphoribosyl-N-formylglycinamide (R04325, EC 2.1.2.2). Catalysed by phosphoribosylglycinamide formyltransferase 1: purN (Bovatus_03492). Alternatively: Formate + ATP + 5'-Phosphoribosylglycinamide <=> ADP + Orthophosphate + 5'-Phosphoribosyl-N-formylglycinamide (R06974, EC 6.3.1.21). Catalysed by phosphoribosylglycinamide formyltransferase 2: purT (Bovatus_00935).
(4) 5'-Phosphoribosyl-N-formylglycinamide => 2-(Formamido)-N1-(5'-phosphoribosyl)acetamidine. ATP + 5'-Phosphoribosyl-N-formylglycinamide + L-Glutamine + H2O <=> ADP + Orthophosphate + 2-(Formamido)-N1-(5'-phosphoribosyl)acetamidine + L-Glutamate (R04463, EC 6.3.5.3). Catalysed by phosphoribosylformylglycinamidine synthase: purL (Bovatus_01792).
(5) 2-(Formamido)-N1-(5'-phosphoribosyl)acetamidine => Aminoimidazole ribotide. ATP + 2-(Formamido)-N1-(5'-phosphoribosyl)acetamidine <=> ADP + Orthophosphate + Aminoimidazole ribotide (R04208, EC 6.3.3.1). Catalysed by phosphoribosylformylglycinamidine cyclo-ligase: purM (Bovatus_04493).
(6) Aminoimidazole ribotide => 5-Carboxyamino-1-(5-phospho-D-ribosyl)imidazole. Reaction R07404. No gene is listed for this step.
(7) 5-Carboxyamino-1-(5-phospho-D-ribosyl)imidazole <=> 1-(5-Phospho-D-ribosyl)-5-amino-4-imidazolecarboxylate (R07405, EC 5.4.99.18). Catalysed by 5-(carboxyamino)imidazole ribonucleotide mutase: purE (Bovatus_02670).
(8) 1-(5-Phospho-D-ribosyl)-5-amino-4-imidazolecarboxylate <=> 1-(5'-Phosphoribosyl)-5-amino-4-(N-succinocarboxamide)-imidazole. ATP + 1-(5-Phospho-D-ribosyl)-5-amino-4-imidazolecarboxylate + L-Aspartate <=> ADP + Orthophosphate + 1-(5'-Phosphoribosyl)-5-amino-4-(N-succinocarboxamide)-imidazole (R04591, EC 6.3.2.6). Catalysed by phosphoribosylaminoimidazole-succinocarboxamide synthase: purC (Bovatus_04502).
(9) 1-(5'-Phosphoribosyl)-5-amino-4-(N-succinocarboxamide)-imidazole <=> 1-(5'-Phosphoribosyl)-5-amino-4-imidazolecarboxamide. 1-(5'-Phosphoribosyl)-5-amino-4-(N-succinocarboxamide)-imidazole <=> Fumarate + 1-(5'-Phosphoribosyl)-5-amino-4-imidazolecarboxamide (R04559, EC 4.3.2.2). Catalysed by adenylosuccinate lyase: purB.
(10) 1-(5'-Phosphoribosyl)-5-amino-4-imidazolecarboxamide => 1-(5'-Phosphoribosyl)-5-formamido-4-imidazolecarboxamide. 10-Formyltetrahydrofolate + 1-(5'-Phosphoribosyl)-5-amino-4-imidazolecarboxamide <=> Tetrahydrofolate + 1-(5'-Phosphoribosyl)-5-formamido-4-imidazolecarboxamide (R04560, EC 2.1.2.3). Catalysed by phosphoribosylaminoimidazolecarboxamide formyltransferase / IMP cyclohydrolase: purH_1 (Bovatus_01231), purH_2 (Bovatus_03938).
(11) 1-(5'-Phosphoribosyl)-5-formamido-4-imidazolecarboxamide <=> IMP. IMP + H2O <=> 1-(5'-Phosphoribosyl)-5-formamido-4-imidazolecarboxamide (R01127, EC 3.5.4.10). Catalysed by phosphoribosylaminoimidazolecarboxamide formyltransferase / IMP cyclohydrolase: purH_1, purH_2.

## Reaction sequence 4
(1) ADP => dADP. dADP + Thioredoxin disulfide + H2O <=> Thioredoxin + ADP (R02017, EC 1.17.4.1). Catalysed by ribonucleoside-diphosphate reductase alpha chain: nrdZ (Bovatus_02216).
(2) dADP <=> dATP. ATP + dADP <=> ADP + dATP (R01137, EC 2.7.4.6). Catalysed by nucleoside-diphosphate kinase: ndk.
(3) New starting compound: GDP => dGDP. dGDP + Thioredoxin disulfide + H2O <=> GDP + Thioredoxin (R02019, EC 1.17.4.1). Catalysed by ribonucleoside-diphosphate reductase alpha chain: nrdZ.
(4) dGDP <=> dGTP. ATP + dGDP <=> ADP + dGTP (R01857, EC 2.7.4.6). Catalysed by nucleoside-diphosphate kinase: ndk.
(5) New starting compound: CDP => dCDP. dCDP + Thioredoxin disulfide + H2O <=> Thioredoxin + CDP (R02024, EC 1.17.4.1). Catalysed by ribonucleoside-diphosphate reductase alpha chain: nrdZ.
(6) dCDP => dCTP. ATP + dCDP <=> ADP + dCTP (R02326, EC 2.7.4.6). Catalysed by nucleoside-diphosphate kinase: ndk.
(7) New starting compound: UDP => dUDP. dUDP + Thioredoxin disulfide + H2O <=> Thioredoxin + UDP (R02018, EC 1.17.4.1). Catalysed by ribonucleoside-diphosphate reductase alpha chain: nrdZ.
(8) dUDP => dUTP. ATP + dUDP <=> ADP + dUTP (R02331, EC 2.7.4.6). Catalysed by nucleoside-diphosphate kinase: ndk.

## Reaction sequence 5 (genes listed for only part of it)
(1) AMP => IMP. Reaction R00181. No gene is listed for this step.
(2) IMP => Inosine. IMP + H2O <=> Inosine + Orthophosphate (R01126, EC 3.1.3.5). Catalysed by 5'-nucleotidase: yfkN_2 (Bovatus_02639); 5'/3'-nucleotidase: surE (Bovatus_04287).
(3) From the substrate of step 1: AMP => Adenosine. AMP + H2O <=> Adenosine + Orthophosphate (R00183, EC 3.1.3.5). Catalysed by 5'-nucleotidase: yfkN_2; 5'/3'-nucleotidase: surE.
(4) Adenosine => Inosine. Adenosine + H2O <=> Inosine + Ammonia (R01560, EC 3.5.4.4). Catalysed by purine-nucleoside/S-methyl-5'-thioadenosine phosphorylase / adenosine deaminase: Bovatus_04642.
(5) Inosine <=> Hypoxanthine. Inosine + Orthophosphate <=> Hypoxanthine + alpha-D-Ribose 1-phosphate (R01863, EC 2.4.2.1). Catalysed by purine-nucleoside phosphorylase: punA (Bovatus_02451); purine-nucleoside/S-methyl-5'-thioadenosine phosphorylase / adenosine deaminase: Bovatus_04642.
(6) Hypoxanthine => Xanthine. Reaction R01768 or R01769. No gene is listed for this step.
(7) Xanthine => Urate. Reaction R02103 or R02107. No gene is listed for this step.

## Reaction sequence 6 (genes listed for only part of it)
(1) GMP => Guanosine. GMP + H2O <=> Guanosine + Orthophosphate (R01227, EC 3.1.3.5). Catalysed by 5'-nucleotidase: yfkN_2; 5'/3'-nucleotidase: surE.
(2) Guanosine <=> Guanine. Guanosine + Orthophosphate <=> Guanine + alpha-D-Ribose 1-phosphate (R02147, EC 2.4.2.1). Catalysed by purine-nucleoside phosphorylase: punA; purine-nucleoside/S-methyl-5'-thioadenosine phosphorylase / adenosine deaminase: Bovatus_04642.
(3) Guanine => Xanthine. Guanine + H2O <=> Xanthine + Ammonia (R01676, EC 3.5.4.3). Catalysed by guanine deaminase: guaD (Bovatus_00163).
(4) Xanthine => Urate. Reaction R02103 or R02107. No gene is listed for this step.

## Further reactions
- D-Ribose 5-phosphate => 5-Phospho-alpha-D-ribose 1-diphosphate. ATP + D-Ribose 5-phosphate <=> AMP + 5-Phospho-alpha-D-ribose 1-diphosphate (R01049, EC 2.7.6.1). Catalysed by ribose-phosphate pyrophosphokinase: prs (Bovatus_00873).
- 1-(5'-Phosphoribosyl)-5-amino-4-imidazolecarboxamide <=> 5-Amino-4-imidazolecarboxyamide. 1-(5'-Phosphoribosyl)-5-amino-4-imidazolecarboxamide + Diphosphate <=> 5-Amino-4-imidazolecarboxyamide + 5-Phospho-alpha-D-ribose 1-diphosphate (R04378, EC 2.4.2.7). Catalysed by adenine phosphoribosyltransferase: apt (Bovatus_03358).
- AMP => Adenine. AMP + H2O <=> Adenine + D-Ribose 5-phosphate (R00182, EC 3.2.2.4). Catalysed by AMP nucleosidase: amn (Bovatus_00758).
- Hypoxanthine => IMP. IMP + Diphosphate <=> Hypoxanthine + 5-Phospho-alpha-D-ribose 1-diphosphate (R01132, EC 2.4.2.8). Catalysed by hypoxanthine phosphoribosyltransferase: hpt (Bovatus_04639).
- Adenine <=> Deoxyadenosine. Deoxyadenosine + Orthophosphate <=> Adenine + 2-Deoxy-D-ribose 1-phosphate (R02557, EC 2.4.2.1). Catalysed by purine-nucleoside phosphorylase: punA.
- dAMP <=> dADP. ATP + dAMP <=> ADP + dADP (R01547, EC 2.7.4.3). Catalysed by adenylate kinase: adk.
- dAMP <=> Deoxyadenosine. dAMP + H2O <=> Deoxyadenosine + Orthophosphate (R02088, EC 3.1.3.5). Catalysed by 5'-nucleotidase: yfkN_2; 5'/3'-nucleotidase: surE.
- Deoxyinosine <=> Hypoxanthine. Deoxyinosine + Orthophosphate <=> Hypoxanthine + 2-Deoxy-D-ribose 1-phosphate (R02748, EC 2.4.2.1). Catalysed by purine-nucleoside phosphorylase: punA.
- AMP <=> Adenine. AMP + Diphosphate <=> Adenine + 5-Phospho-alpha-D-ribose 1-diphosphate (R00190, EC 2.4.2.7). Catalysed by adenine phosphoribosyltransferase: apt.
- Adenosine <=> Adenine. Adenosine + Orthophosphate <=> Adenine + alpha-D-Ribose 1-phosphate (R01561, EC 2.4.2.1). Catalysed by purine-nucleoside phosphorylase: punA; purine-nucleoside/S-methyl-5'-thioadenosine phosphorylase / adenosine deaminase: Bovatus_04642.
- Xanthine => Xanthosine 5'-phosphate. Xanthosine 5'-phosphate + Diphosphate <=> Xanthine + 5-Phospho-alpha-D-ribose 1-diphosphate (R02142, EC 2.4.2.22, 2.4.2.8). Catalysed by hypoxanthine phosphoribosyltransferase: hpt; xanthine phosphoribosyltransferase: xpt (Bovatus_00275).
- Xanthosine 5'-phosphate => Xanthosine. Xanthosine 5'-phosphate + H2O <=> Xanthosine + Orthophosphate (R02719, EC 3.1.3.5). Catalysed by 5'-nucleotidase: yfkN_2; 5'/3'-nucleotidase: surE.
- Xanthosine <=> Xanthine. Xanthosine + Orthophosphate <=> Xanthine + alpha-D-Ribose 1-phosphate (R02297, EC 2.4.2.1). Catalysed by purine-nucleoside phosphorylase: punA.
- ADP => P1,P4-Bis(5'-adenosyl)tetraphosphate. ADP + ATP <=> Orthophosphate + P1,P4-Bis(5'-adenosyl)tetraphosphate (R00126, EC 2.7.7.53). Catalysed by ATP adenylyltransferase: Bovatus_04777.
- ATP => 3',5'-Cyclic AMP. ATP <=> 3',5'-Cyclic AMP + Diphosphate (R00089, EC 4.6.1.1). Catalysed by adenylate cyclase: Bovatus_03669.
- ATP => dATP. ATP + Formate <=> dATP + CO2 + H2O (R11634, EC 1.1.98.6). Catalysed by ribonucleoside-triphosphate reductase (formate): Bovatus_01430, nrdD (Bovatus_01976).
- Guanine => GMP. GMP + Diphosphate <=> Guanine + 5-Phospho-alpha-D-ribose 1-diphosphate (R01229, EC 2.4.2.22, 2.4.2.8). Catalysed by hypoxanthine phosphoribosyltransferase: hpt; xanthine phosphoribosyltransferase: xpt.
- dGTP => dGMP. dGTP + H2O <=> dGMP + Diphosphate (R01855, EC 3.6.1.-). Catalysed by XTP/dITP diphosphohydrolase: Bovatus_03225.
- dGMP <=> Deoxyguanosine. dGMP + H2O <=> Deoxyguanosine + Orthophosphate (R01968, EC 3.1.3.5). Catalysed by 5'-nucleotidase: yfkN_2; 5'/3'-nucleotidase: surE.
- dGMP <=> dGDP. ATP + dGMP <=> ADP + dGDP (R02090, EC 2.7.4.8). Catalysed by guanylate kinase: gmk.
- N6-Succino-2-amino-2'-deoxyadenylate => dZMP. N6-Succino-2-amino-2'-deoxyadenylate <=> dZMP + Fumarate (R12851, EC 4.3.2.2). Catalysed by adenylosuccinate lyase: purB.
- dZMP => dZDP. dZMP + ATP <=> dZDP + ADP (R12852, EC 2.7.4.8). Catalysed by guanylate kinase: gmk.
- dZDP => dZTP. dZDP + ATP <=> dZTP + ADP (R12853, EC 2.7.4.6). Catalysed by nucleoside-diphosphate kinase: ndk.
- Deoxyguanosine <=> Guanine. Deoxyguanosine + Orthophosphate <=> Guanine + 2-Deoxy-D-ribose 1-phosphate (R01969, EC 2.4.2.1). Catalysed by purine-nucleoside phosphorylase: punA.
- dGTP => Deoxyguanosine. dGTP + H2O <=> Deoxyguanosine + Triphosphate (R01856, EC 3.1.5.1). Catalysed by dGTPase: dgt (Bovatus_03595).
- GTP => Guanosine 3'-diphosphate 5'-triphosphate. ATP + GTP <=> AMP + Guanosine 3'-diphosphate 5'-triphosphate (R00429, EC 2.7.6.5). Catalysed by GTP diphosphokinase / guanosine-3',5'-bis(diphosphate) 3'-diphosphatase: relA (Bovatus_00942), spoT (Bovatus_04282).
- Guanosine 3'-diphosphate 5'-triphosphate <=> Guanosine 3',5'-bis(diphosphate). Guanosine 3'-diphosphate 5'-triphosphate + H2O <=> Guanosine 3',5'-bis(diphosphate) + Orthophosphate (R03409, EC 3.6.1.11, 3.6.1.40). Catalysed by exopolyphosphatase / guanosine-5'-triphosphate,3'-diphosphate pyrophosphatase: gppA (Bovatus_01208).
- Guanosine 3',5'-bis(diphosphate) <=> GDP. Guanosine 3',5'-bis(diphosphate) + H2O <=> GDP + Diphosphate (R00336, EC 3.1.7.2). Catalysed by GTP diphosphokinase / guanosine-3',5'-bis(diphosphate) 3'-diphosphatase: relA, spoT.
- GTP => 3',5'-Cyclic GMP. GTP <=> 3',5'-Cyclic GMP + Diphosphate (R00434, EC 4.6.1.1). Catalysed by adenylate cyclase: Bovatus_03669.
- GTP => dGTP. GTP + Formate <=> dGTP + CO2 + H2O (R11633, EC 1.1.98.6). Catalysed by ribonucleoside-triphosphate reductase (formate): Bovatus_01430, nrdD.
- IDP <=> ITP. ATP + IDP <=> ADP + ITP (R00722, EC 2.7.4.6). Catalysed by nucleoside-diphosphate kinase: ndk.
- ITP => IMP. ITP + H2O <=> IMP + Diphosphate (R00720, EC 3.6.1.66). Catalysed by XTP/dITP diphosphohydrolase: Bovatus_03225.
- ADP-ribose => D-Ribose 5-phosphate. ADP-ribose + H2O <=> AMP + D-Ribose 5-phosphate (R01054, EC 3.6.1.13, 3.6.1.-). Catalysed by ADP-ribose diphosphatase: nudF (Bovatus_01892).
- alpha-D-Ribose 1-phosphate <=> D-Ribose 5-phosphate (R01057, EC 5.4.2.2). Catalysed by phosphoglucomutase: pgcA (Bovatus_01634).
- XTP => Xanthosine 5'-phosphate. XTP + H2O <=> Xanthosine 5'-phosphate + Diphosphate (R02720, EC 3.6.1.66). Catalysed by XTP/dITP diphosphohydrolase: Bovatus_03225.
- dIDP <=> dITP. ATP + dIDP <=> ADP + dITP (R03530, EC 2.7.4.6). Catalysed by nucleoside-diphosphate kinase: ndk.
- dITP => 2'-Deoxyinosine 5'-phosphate. dITP + H2O <=> 2'-Deoxyinosine 5'-phosphate + Diphosphate (R03531, EC 3.6.1.66). Catalysed by XTP/dITP diphosphohydrolase: Bovatus_03225.
- 2',3'-Cyclic AMP => 3'-AMP. 2',3'-Cyclic AMP + H2O <=> 3'-AMP (R03537, EC 3.1.4.16). Catalysed by 2',3'-cyclic-nucleotide 2'-phosphodiesterase / 3'-nucleotidase: yfkN_1 (Bovatus_00339).
- 3'-AMP => Adenosine. 3'-AMP + H2O <=> Adenosine + Orthophosphate (R01562, EC 3.1.3.6). Catalysed by 2',3'-cyclic-nucleotide 2'-phosphodiesterase / 3'-nucleotidase: yfkN_1; 5'/3'-nucleotidase: surE.
- 2',3'-Cyclic GMP => Guanosine 3'-phosphate. 2',3'-Cyclic GMP + H2O <=> Guanosine 3'-phosphate (R05135, EC 3.1.4.16). Catalysed by 2',3'-cyclic-nucleotide 2'-phosphodiesterase / 3'-nucleotidase: yfkN_1.
- Guanosine 3'-phosphate => Guanosine. Guanosine 3'-phosphate + H2O <=> Guanosine + Orthophosphate (R02148, EC 3.1.3.6). Catalysed by 2',3'-cyclic-nucleotide 2'-phosphodiesterase / 3'-nucleotidase: yfkN_1; 5'/3'-nucleotidase: surE.
- Sulfate => Adenylyl sulfate. ATP + Sulfate <=> Diphosphate + Adenylyl sulfate (R00529, EC 2.7.7.4). Catalysed by sulfate adenylyltransferase subunit 1: cysN (Bovatus_00263); sulfate adenylyltransferase subunit 2: cysD (Bovatus_00262).
- Adenylyl sulfate => 3'-Phosphoadenylyl sulfate. ATP + Adenylyl sulfate <=> ADP + 3'-Phosphoadenylyl sulfate (R00509, EC 2.7.1.25). Catalysed by adenylylsulfate kinase: cysC (Bovatus_00261).
- Adenylyl sulfate => P1,P4-Bis(5'-adenosyl)tetraphosphate. Adenylyl sulfate + ATP <=> Sulfate + P1,P4-Bis(5'-adenosyl)tetraphosphate (R01618, EC 2.7.7.53). Catalysed by ATP adenylyltransferase: Bovatus_04777.

Name of this pathway: Purine metabolism - Bacteroides ovatus
KEGG pathway boa00230
Class: Metabolism > Nucleotide metabolism

## Modules complete in this genome
- Adenine ribonucleotide biosynthesis, IMP => ADP,ATP (M00049)
- Guanine ribonucleotide biosynthesis, IMP => GDP,GTP (M00050)
- PRPP biosynthesis, ribose-5P => PRPP (M00005)
